Organism: Labeo rohita. Proteins placed by automatic annotation (unreviewed entries).

Member. Genes: ROHU_019528 (A0A498N732), ROHU_015514 (A0A498NP94)
  1D-myo-inositol 3,4-bisphosphate + H2O = 1D-myo-inositol 3-phosphate + phosphate [RHEA:43388]
  1D-myo-inositol 1,3,4-trisphosphate + H2O = 1D-myo-inositol 1,3-bisphosphate + phosphate [RHEA:43392]

Pathway: phosphatidylinositol signaling pathway (signal transduction) in Labeo rohita.
